RNA > regulation of transcription > C2C2(Zn) CO-like, Constans-like zinc finger family
Physcomitrium patens, MapMan bin assignment (MapMan 3, cosmoss V1.6)

Identifier: 27.3.7
Parent bin: RNA > regulation of transcription

Genes assigned to this bin (38):
Pp1s112_154V6.1, Pp1s98_84V6.3, Pp1s36_238V6.1, Pp1s26_5V6.1, Pp1s97_109V6.1, Pp1s32_194V6.1, Pp1s364_5V6.1, Pp1s509_13V6.1, Pp1s109_40V6.1, Pp1s235_24V6.2, Pp1s207_121V6.1, Pp1s235_24V6.1, Pp1s3_491V6.1, Pp1s108_97V6.1, Pp1s509_13V6.4, Pp1s371_27V6.1, Pp1s12_404V6.1, Pp1s195_82V6.1, Pp1s35_69V6.1, Pp1s251_47V6.1, Pp1s98_84V6.2, Pp1s509_13V6.3, Pp1s509_13V6.2, Pp1s76_147V6.1, Pp1s79_189V6.1,
Pp1s26_5V6.2, Pp1s31_376V6.1, Pp1s143_52V6.2, Pp1s98_84V6.1, Pp1s545_1V6.1, Pp1s3_491V6.2, Pp1s195_82V6.3, Pp1s195_82V6.2, Pp1s235_24V6.3, Pp1s200_107V6.1, Pp1s2_7V6.1, Pp1s236_21V6.1, Pp1s143_52V6.1
